# Fructose and mannose metabolism - Alpha proteobacterium HIMB5
KEGG pathway apm00051
Organism: Alpha proteobacterium HIMB5 (Prokaryotes > Bacteria > Alphaproteobacteria > unclassified Pelagibacteraceae)
The steps and any description are KEGG's general ones. This genome's genes are matched to them by orthology.
Only part of this genome's gene assignments is listed here.
Class: Metabolism > Carbohydrate metabolism

GDP-Man biosynthesis, Fru-6P => GDP-Man (module M01000, complete in this genome)
1) D-Fructose 6-phosphate <=> D-Mannose 6-phosphate. D-Mannose 6-phosphate <=> D-Fructose 6-phosphate (R00772, EC 5.3.1.8). Catalysed by mannose-1-phosphate guanylyltransferase / mannose-6-phosphate isomerase: HIMB5_00006090.
2) D-Mannose 6-phosphate <=> D-Mannose 1-phosphate (R01818, EC 5.4.2.8). Catalysed by phosphomannomutase / phosphoglucomutase: HIMB5_00004350.
3) D-Mannose 1-phosphate => GDP-mannose. GTP + D-Mannose 1-phosphate <=> Diphosphate + GDP-mannose (R00885, EC 2.7.7.13). Catalysed by mannose-1-phosphate guanylyltransferase / mannose-6-phosphate isomerase: HIMB5_00006090.

GDP-L-Fuc biosynthesis, GDP-Man => GDP-L-Fuc (module M01016, complete in this genome)
1) GDP-mannose => GDP-4-dehydro-6-deoxy-D-mannose. GDP-mannose <=> GDP-4-dehydro-6-deoxy-D-mannose + H2O (R00888, EC 4.2.1.47). Catalysed by GDPmannose 4,6-dehydratase: HIMB5_00010890, HIMB5_00014210.
2) GDP-4-dehydro-6-deoxy-D-mannose => GDP-L-fucose. GDP-L-fucose + NADP+ <=> GDP-4-dehydro-6-deoxy-D-mannose + NADPH + H+ (R05692, EC 1.1.1.271). Catalysed by GDP-L-fucose synthase: HIMB5_00010880.

Further reactions
- D-Fructose => D-Fructose 6-phosphate. ATP + D-Fructose <=> ADP + D-Fructose 6-phosphate (R00760, EC 2.7.1.4). Catalysed by fructokinase: HIMB5_00003590.
- D-Fructose 1,6-bisphosphate => D-Fructose 6-phosphate. D-Fructose 1,6-bisphosphate + H2O <=> D-Fructose 6-phosphate + Orthophosphate (R00762, EC 3.1.3.11). Catalysed by fructose-1,6-bisphosphatase II / sedoheptulose-1,7-bisphosphatase: HIMB5_00006680.
- D-Fructose 1,6-bisphosphate <=> D-Glyceraldehyde 3-phosphate. D-Fructose 1,6-bisphosphate <=> Glycerone phosphate + D-Glyceraldehyde 3-phosphate (R01068, EC 4.1.2.13). Catalysed by fructose-bisphosphate aldolase, class I: HIMB5_00010740.
- D-Glyceraldehyde 3-phosphate <=> Glycerone phosphate (R01015, EC 5.3.1.1). Catalysed by triosephosphate isomerase (TIM): HIMB5_00005840.
- D-Fructose 1-phosphate <=> Glycerone phosphate + D-Glyceraldehyde (R02568, EC 4.1.2.13). Catalysed by fructose-bisphosphate aldolase, class I: HIMB5_00010740.
- D-Allose 6-phosphate <=> D-Allulose 6-phosphate (R09030, EC 5.3.1.6). Catalysed by ribose 5-phosphate isomerase B: HIMB5_00007070.

Modules complete in this genome
- GDP-L-Fuc biosynthesis, GDP-Man => GDP-L-Fuc (M01016)
- GDP-Man biosynthesis, Fru-6P => GDP-Man (M01000)
